Organism: Barrientosiimonas humi. Proteins placed by automatic annotation (unreviewed entries).

Sub-pathway: CDP-diacylglycerol from sn-glycerol 3-phosphate
Step 3 of 3: phosphatidate cytidylyltransferase (EC 2.7.7.41). Genes: FB554_1851 (A0A542XCX1)
  a 1,2-diacyl-sn-glycero-3-phosphate + CTP + H(+) = a CDP-1,2-diacyl-sn-glycerol + diphosphate [RHEA:16229]

Pathway: CDP-diacylglycerol biosynthesis (phospholipid metabolism) in Barrientosiimonas humi.
